# O-Antigen nucleotide sugar biosynthesis - Xanthomonas hortorum pv. gardneri
KEGG pathway xga00541
Organism: Xanthomonas hortorum pv. gardneri (Prokaryotes > Bacteria > other Gammaproteobacteria > Xanthomonas)
Derived from the reference map by orthology, which does not show that the pathway is active here.
Class: Metabolism > Glycan biosynthesis and metabolism

dTDP-L-Rha biosynthesis, Glc-1P => dTDP-L-Rha (module M00793, complete in this genome)
1) D-Glucose 1-phosphate => dTDP-glucose. dTTP + D-Glucose 1-phosphate <=> Diphosphate + dTDP-glucose (R02328, EC 2.7.7.24). Catalysed by glucose-1-phosphate thymidylyltransferase: BI317_04160.
2) dTDP-glucose => dTDP-4-oxo-6-deoxy-D-glucose. dTDP-glucose <=> dTDP-4-oxo-6-deoxy-D-glucose + H2O (R06513, EC 4.2.1.46). Catalysed by dTDP-glucose 4,6-dehydratase: BI317_04155.
3) dTDP-4-oxo-6-deoxy-D-glucose <=> dTDP-4-dehydro-beta-L-rhamnose (R06514, EC 5.1.3.13). Catalysed by dTDP-4-dehydrorhamnose 3,5-epimerase: BI317_12580, BI317_04165.
4) dTDP-4-dehydro-beta-L-rhamnose => dTDP-L-rhamnose. dTDP-L-rhamnose + NADP+ <=> dTDP-4-dehydro-beta-L-rhamnose + NADPH + H+ (R02777, EC 1.1.1.133). Catalysed by dTDP-4-dehydrorhamnose reductase: BI317_04170.

GDP-6-deoxy-Tal biosynthesis, GDP-Man => GDP-6-deoxy-Tal (module M01019, complete in this genome)
1) GDP-mannose => GDP-4-dehydro-6-deoxy-D-mannose. GDP-mannose <=> GDP-4-dehydro-6-deoxy-D-mannose + H2O (R00888, EC 4.2.1.47). Catalysed by GDPmannose 4,6-dehydratase: BI317_04105.
2) GDP-4-dehydro-6-deoxy-D-mannose => GDP-6-deoxy-D-talose. GDP-6-deoxy-D-talose + NAD+ <=> GDP-4-dehydro-6-deoxy-D-mannose + NADH + H+ (R03396, EC 1.1.1.135). Catalysed by GDP-6-deoxy-D-talose 4-dehydrogenase: BI317_04110. Alternatively: GDP-6-deoxy-D-talose + NADP+ <=> GDP-4-dehydro-6-deoxy-D-mannose + NADPH + H+ (R03398, EC 1.1.1.135). Catalysed by GDP-6-deoxy-D-talose 4-dehydrogenase: BI317_04110.

UDP-GalNAcA biosynthesis, UDP-GlcNAc => UDP-GalNAcA (module M01036, partly present)
1) UDP-N-acetyl-alpha-D-glucosamine => UDP-N-acetyl-2-amino-2-deoxy-D-glucuronate. UDP-N-acetyl-alpha-D-glucosamine + 2 NAD+ + H2O <=> UDP-N-acetyl-2-amino-2-deoxy-D-glucuronate + 2 NADH + 2 H+ (R00421, EC 1.1.1.136). Catalysed by UDP-N-acetyl-D-glucosamine/UDP-N-acetyl-D-galactosamine dehydrogenase: BI317_12115.
2) UDP-N-acetyl-2-amino-2-deoxy-D-glucuronate <=> UDP-N-acetyl-D-galactosaminuronic acid. Reaction R08706. No gene is listed for this step.
3) From the substrate of step 1: UDP-N-acetyl-alpha-D-glucosamine => UDP-N-acetyl-D-galactosamine. Reaction R00418. No gene is listed for this step.
4) UDP-N-acetyl-D-galactosamine => UDP-N-acetyl-D-galactosaminuronic acid. UDP-N-acetyl-D-galactosamine + 2 NAD+ + H2O <=> UDP-N-acetyl-D-galactosaminuronic acid + 2 NADH + 2 H+ (R06894, EC 1.1.1.-). Catalysed by UDP-N-acetyl-D-glucosamine/UDP-N-acetyl-D-galactosamine dehydrogenase: BI317_12115.

Further reactions
- UDP-glucose => UDP-glucuronate. UDP-glucose + H2O + 2 NAD+ <=> UDP-glucuronate + 2 NADH + 2 H+ (R00286, EC 1.1.1.22). Catalysed by UDPglucose 6-dehydrogenase: BI317_15475.
- D-Glucose 1-phosphate <=> CDP-glucose. CTP + D-Glucose 1-phosphate <=> Diphosphate + CDP-glucose (R00956, EC 2.7.7.33). Catalysed by glucose-1-phosphate cytidylyltransferase: BI317_12570.
- D-Mannose 1-phosphate <=> GDP-mannose. GTP + D-Mannose 1-phosphate <=> Diphosphate + GDP-mannose (R00885, EC 2.7.7.13). Catalysed by mannose-1-phosphate guanylyltransferase / mannose-6-phosphate isomerase: BI317_04175.
- N-Acetyl-alpha-D-glucosamine 1-phosphate => UDP-N-acetyl-alpha-D-glucosamine. UTP + N-Acetyl-alpha-D-glucosamine 1-phosphate <=> Diphosphate + UDP-N-acetyl-alpha-D-glucosamine (R00416, EC 2.7.7.23). Catalysed by bifunctional UDP-N-acetylglucosamine pyrophosphorylase / glucosamine-1-phosphate N-acetyltransferase: BI317_03845.

Other genes on the map
- BI317_22980: UDP-glucose 4-epimerase GalE [K01784; EC 5.1.3.2]
- BI317_22970: UDP-galactopyranose mutase [K01854; EC 5.4.99.9]
- BI317_02980: protein CapI [K08679; EC 5.1.3.6]

Modules complete in this genome
- CMP-KDO biosynthesis, ribulose-5P => CMP-KDO (M00063)
- dTDP-L-Rha biosynthesis, Glc-1P => dTDP-L-Rha (M00793)
- GDP-6-deoxy-Tal biosynthesis, GDP-Man => GDP-6-deoxy-Tal (M01019)
